Pathway: Nitrogen metabolism - Citrobacter youngae
KEGG pathway cyo00910
Organism: Citrobacter youngae (Prokaryotes > Bacteria > Enterobacteria > Citrobacter)
The steps and any description are KEGG's general ones. This genome's genes are matched to them by orthology.
Class: Metabolism > Energy metabolism

[Dissimilatory nitrate reduction, nitrate => ammonia (module M00530, complete in this genome)]
(1) Nitrate => Nitrite. Nitrite + Acceptor + H2O <=> Nitrate + Reduced acceptor (R00798, EC 1.7.99.-). Catalysed by nitrate reductase / nitrite oxidoreductase, alpha subunit: CD187_10665, CD187_11725; nitrate reductase / nitrite oxidoreductase, beta subunit: narH (CD187_10670), narH (CD187_11720); nitrate reductase gamma subunit: narI (CD187_10680), narI (CD187_11710); nitrate reductase (cytochrome): CD187_08035; nitrate reductase (cytochrome), electron transfer subunit: napB (CD187_08050). Alternatively: Nitrate + Hydroquinone <=> Nitrite + Quinone + H2O (R09497, EC 1.7.5.1). Catalysed by nitrate reductase / nitrite oxidoreductase, alpha subunit: CD187_10665, CD187_11725; nitrate reductase / nitrite oxidoreductase, beta subunit: narH; nitrate reductase gamma subunit: narI. Alternatively: 2 Ferrocytochrome + Nitrate <=> 2 Ferricytochrome + Nitrite + H2O (R03071, EC 1.9.6.1). Catalysed by nitrate reductase (cytochrome): CD187_08035.
(2) Nitrite => Ammonia. Ammonia + 3 NAD+ + 2 H2O <=> Nitrite + 3 NADH + 3 H+ (R00787, EC 1.7.1.15). Catalysed by nitrite reductase (NADH) large subunit: CD187_01745; nitrite reductase (NADH) small subunit: nirD (CD187_01740). Alternatively: Ammonia + 2 H2O + 6 Ferricytochrome c <=> Nitrite + 6 Ferrocytochrome c + 6 H+ (R05712, EC 1.7.2.2). Catalysed by nitrite reductase (cytochrome c-552): nrfA (CD187_22195).

[Further reactions]
Carbamoyl phosphate => Carbamate. ATP + Carbamate <=> ADP + Carbamoyl phosphate (R01395, EC 2.7.2.2). Catalysed by carbamate kinase: CD187_04575.
Ammonia => L-Glutamine. ATP + L-Glutamate + Ammonia <=> ADP + Orthophosphate + L-Glutamine (R00253, EC 6.3.1.2). Catalysed by glutamine synthetase: glnA (CD187_23390).
L-Glutamate <=> Ammonia. L-Glutamate + NAD+ + H2O <=> 2-Oxoglutarate + Ammonia + NADH + H+ (R00243, EC 1.4.1.3). Catalysed by glutamate dehydrogenase (NAD(P)+): CD187_10365.
L-Glutamate <=> Ammonia. L-Glutamate + NADP+ + H2O <=> 2-Oxoglutarate + Ammonia + NADPH + H+ (R00248, EC 1.4.1.13, 1.4.1.3, 1.4.1.4). Catalysed by glutamate dehydrogenase (NAD(P)+): CD187_10365; glutamate dehydrogenase (NADP+): CD187_13705; glutamate synthase (NADPH) large chain: CD187_02485; glutamate synthase (NADPH) small chain: CD187_02480.
L-Glutamine => L-Glutamate. 2 L-Glutamate + NADP+ <=> L-Glutamine + 2-Oxoglutarate + NADPH + H+ (R00114, EC 1.4.1.13). Catalysed by glutamate synthase (NADPH) large chain: CD187_02485; glutamate synthase (NADPH) small chain: CD187_02480.
CO2 => HCO3-. HCO3- + H+ <=> CO2 + H2O (R10092, EC 4.2.1.1). Catalysed by carbonic anhydrase: CD187_05795, CD187_19865; carbonic anhydrase: CD187_02260.
Hydroxylamine => Ammonia. Ammonia + NAD+ + H2O <=> Hydroxylamine + NADH + H+ (R00143, EC 1.7.99.1). Catalysed by hydroxylamine reductase: CD187_08710.

[Other genes on the map]
CD187_10660: NarK family nitrate/nitrite MFS transporter [K02575]
CD187_11730: NarK family nitrate/nitrite MFS transporter [K02575]

[Modules complete in this genome]
Dissimilatory nitrate reduction, nitrate => ammonia (M00530)
